# Brassinosteroid biosynthesis - Olea europaea var. sylvestris (wild olive)
KEGG pathway oeu00905
Organism: Olea europaea var. sylvestris (wild olive) (Eukaryotes > Plants > Eudicots > Olive family)
Genes are placed on KEGG's reference pathway by orthology. The organism may not use every step.
Class: Metabolism > Metabolism of terpenoids and polyketides

Brassinosteroids are a group of plant steroid hormones that regulate growth and development. More than fifty naturally occurring brassinosteroids have been identified in a wide range of plant species. The most abundant and widely occurring brassinosteroids are C28 steroids, and among them brassinolide (BL) is the most biologically active. Plants have multiple pathways for biosynthesis of BL, which are derived from the steroid biosynthetic pathway. Two pathways from campestanol to castasterone (CS), C6 oxidation and the late-C6 oxidation pathways, operate in many plants. Another branching pathway, the early-C22 oxidation pathway, was demonstrated using a brassinosteroid-deficient mutant of Arabidopsis thaliana. Recently, a new shortcut pathway from campesterol to 6-deoxotyphasterol was demonstrated by a functional analysis of cytochrome P450 monooxygenases responsible for brassinosteroid biosynthesis. Thus, at least four pathways are involved in the biosynthesis of CS, and CS is further metabolized to BL by lactonization of the B ring.

Castasterone biosynthesis, plants, campesterol => castasterone (module M00371, complete in this genome):
1. Campesterol => 22alpha-Hydroxy-campesterol. Campesterol + Oxygen + [Reduced NADPH---hemoprotein reductase] <=> 22alpha-Hydroxy-campesterol + [Oxidized NADPH---hemoprotein reductase] + H2O (R07445, EC 1.14.14.178). Catalysed by steroid 22S-hydroxylase: 111367619, 111380525; steroid 22S-hydroxylase: 111389155.
2. 22alpha-Hydroxy-campesterol => (22S)-22-Hydroxycampest-4-en-3-one. 22alpha-Hydroxy-campesterol + [Reduced NADPH---hemoprotein reductase] + Oxygen <=> (22S)-22-Hydroxycampest-4-en-3-one + [Oxidized NADPH---hemoprotein reductase] + 2 H2O (R07446, EC 1.14.19.79). Catalysed by 3beta,22alpha-dihydroxysteroid 3-dehydrogenase: 111380564.
3. (22S)-22-Hydroxycampest-4-en-3-one => 22alpha-Hydroxy-5alpha-campestan-3-one. (22S)-22-Hydroxycampest-4-en-3-one + NADPH + H+ <=> 22alpha-Hydroxy-5alpha-campestan-3-one + NADP+ (R07447, EC 1.3.1.22). Catalysed by steroid 5-alpha-reductase: 111386846.
4. 22alpha-Hydroxy-5alpha-campestan-3-one => 3-Dehydro-6-deoxoteasterone. 22alpha-Hydroxy-5alpha-campestan-3-one + [Reduced NADPH---hemoprotein reductase] + Oxygen <=> 3-Dehydro-6-deoxoteasterone + [Oxidized NADPH---hemoprotein reductase] + H2O (R07791, EC 1.14.14.147). Catalysed by 3-epi-6-deoxocathasterone 23-monooxygenase: 111367697.
5. 3-Dehydro-6-deoxoteasterone <=> 6-Deoxotyphasterol. Reaction R07473. No gene is listed for this step.
6. 6-Deoxotyphasterol => 6-Deoxocastasterone. 6-Deoxotyphasterol + NADPH + H+ + Oxygen <=> 6-Deoxocastasterone + NADP+ + H2O (R07474, EC 1.14.-.-). Catalysed by typhasterol/6-deoxotyphasterol 2alpha-hydroxylase: 111387769, 111402275.
7. 6-Deoxocastasterone => 6alpha-Hydroxycastasterone. 6-Deoxocastasterone + Oxygen + [Reduced NADPH---hemoprotein reductase] <=> 6alpha-Hydroxycastasterone + H2O + [Oxidized NADPH---hemoprotein reductase] (R07450, EC 1.14.14.179). Catalysed by brassinosteroid 6-oxygenase: 111381944, 111374568, 111409964.
8. 6alpha-Hydroxycastasterone => Castasterone. 6alpha-Hydroxycastasterone + Oxygen + [Reduced NADPH---hemoprotein reductase] <=> Castasterone + 2 H2O + [Oxidized NADPH---hemoprotein reductase] (R07451, EC 1.14.14.179). Catalysed by brassinosteroid 6-oxygenase: 111381944, 111374568, 111409964.

Further reactions:
  Campest-4-en-3-one => 5alpha-Campestan-3-one. Campest-4-en-3-one + NADPH + H+ <=> 5alpha-Campestan-3-one + NADP+ (R07429, EC 1.3.1.22). Catalysed by steroid 5-alpha-reductase: 111386846.
  5alpha-Campestan-3-one => 22alpha-Hydroxy-5alpha-campestan-3-one. 5alpha-Campestan-3-one + Oxygen + [Reduced NADPH---hemoprotein reductase] <=> 22alpha-Hydroxy-5alpha-campestan-3-one + [Oxidized NADPH---hemoprotein reductase] + H2O (R07453, EC 1.14.14.178). Catalysed by steroid 22S-hydroxylase: 111367619, 111380525; steroid 22S-hydroxylase: 111389155.
  6-Deoxocathasterone => 6-Deoxoteasterone. 6-Deoxocathasterone + Oxygen <=> 6-Deoxoteasterone + H2O (R07448, EC 1.14.-.-). Catalysed by 3-epi-6-deoxocathasterone 23-monooxygenase: 111367697.
  3-Dehydro-6-deoxoteasterone => 3-Dehydroteasterone. 3-Dehydro-6-deoxoteasterone + 2 Oxygen + 2 [Reduced NADPH---hemoprotein reductase] <=> 3-Dehydroteasterone + 3 H2O + 2 [Oxidized NADPH---hemoprotein reductase] (R07457, EC 1.14.14.179). Catalysed by brassinosteroid 6-oxygenase: 111381944, 111374568, 111409964.
  Typhasterol => Castasterone. Typhasterol + NADPH + H+ + Oxygen <=> Castasterone + NADP+ + H2O (R07470, EC 1.14.-.-). Catalysed by typhasterol/6-deoxotyphasterol 2alpha-hydroxylase: 111387769, 111402275.
  Brassinolide <=> 26-Hydroxybrassinolide (R09762, EC 1.14.-.-). Catalysed by PHYB activation tagged suppressor 1: 111407937, 111405521, 111405522, 111384211.
  Castasterone <=> 26-Hydroxycastasterone (R09761, EC 1.14.-.-). Catalysed by PHYB activation tagged suppressor 1: 111407937, 111405521, 111405522, 111384211.
  6-Deoxoteasterone => Teasterone. 6-Deoxoteasterone + 2 Oxygen + 2 [Reduced NADPH---hemoprotein reductase] <=> Teasterone + 3 H2O + 2 [Oxidized NADPH---hemoprotein reductase] (R07455, EC 1.14.14.179). Catalysed by brassinosteroid 6-oxygenase: 111381944, 111374568, 111409964.
  6-Deoxoteasterone <=> 3-Dehydro-6-deoxoteasterone. 6-Deoxoteasterone + [Reduced NADPH---hemoprotein reductase] + Oxygen <=> 3-Dehydro-6-deoxoteasterone + [Oxidized NADPH---hemoprotein reductase] + 2 H2O (R12965, EC 1.14.19.79). Catalysed by 3beta,22alpha-dihydroxysteroid 3-dehydrogenase: 111380564.
  3-epi-6-Deoxocathasterone => 6-Deoxotyphasterol. 3-epi-6-Deoxocathasterone + [Reduced NADPH---hemoprotein reductase] + Oxygen <=> 6-Deoxotyphasterol + [Oxidized NADPH---hemoprotein reductase] + H2O (R07792, EC 1.14.14.147). Catalysed by 3-epi-6-deoxocathasterone 23-monooxygenase: 111367697.
  6-Deoxotyphasterol => Typhasterol. 6-Deoxotyphasterol + 2 Oxygen + 2 [Reduced NADPH---hemoprotein reductase] <=> Typhasterol + 3 H2O + 2 [Oxidized NADPH---hemoprotein reductase] (R07458, EC 1.14.14.179). Catalysed by brassinosteroid 6-oxygenase: 111381944, 111374568, 111409964.
  Campestanol => 6-Deoxocathasterone. Campestanol + Oxygen + [Reduced NADPH---hemoprotein reductase] <=> 6-Deoxocathasterone + [Oxidized NADPH---hemoprotein reductase] + H2O (R07454, EC 1.14.14.178). Catalysed by steroid 22S-hydroxylase: 111367619, 111380525; steroid 22S-hydroxylase: 111389155.
  6-Oxocampestanol => Cathasterone. 6-Oxocampestanol + Oxygen + NADPH <=> Cathasterone + NADP+ + H2O (R07430, EC 1.14.13.-). Catalysed by steroid 22S-hydroxylase: 111367619, 111380525.
  Cathasterone => Teasterone. Cathasterone + Oxygen + Reduced acceptor <=> Teasterone + H2O + Acceptor (R07431, EC 1.14.-.-). Catalysed by 3-epi-6-deoxocathasterone 23-monooxygenase: 111367697.
  Campest-4-en-3-one => (22S)-22-Hydroxycampest-4-en-3-one. Campest-4-en-3-one + Oxygen + [Reduced NADPH---hemoprotein reductase] <=> (22S)-22-Hydroxycampest-4-en-3-one + [Oxidized NADPH---hemoprotein reductase] + H2O (R07452, EC 1.14.14.178). Catalysed by steroid 22S-hydroxylase: 111367619, 111380525; steroid 22S-hydroxylase: 111389155.
  (22S)-22-Hydroxycampest-4-en-3-one => (22R,23R)-22,23-Dihydroxy-campest-4-en-3-one. (22S)-22-Hydroxycampest-4-en-3-one + [Reduced NADPH---hemoprotein reductase] + Oxygen <=> (22R,23R)-22,23-Dihydroxy-campest-4-en-3-one + [Oxidized NADPH---hemoprotein reductase] + H2O (R07787, EC 1.14.14.147). Catalysed by 3-epi-6-deoxocathasterone 23-monooxygenase: 111367697.
  22alpha-Hydroxy-campesterol => (22R,23R)-22,23-Dihydroxycampesterol. 22alpha-Hydroxy-campesterol + [Reduced NADPH---hemoprotein reductase] + Oxygen <=> (22R,23R)-22,23-Dihydroxycampesterol + [Oxidized NADPH---hemoprotein reductase] + H2O (R07786, EC 1.14.14.147). Catalysed by 3-epi-6-deoxocathasterone 23-monooxygenase: 111367697.

Modules complete in this genome:
  Castasterone biosynthesis, plants, campesterol => castasterone (M00371)
